[NiFe] hydrogenase maturation in Thermoanaerobacterium thermosaccharolyticum DSM 571

Class: Protein modification. Proteins placed by automatic annotation (unreviewed entries).

Member. Genes: Tthe_0126 (D9TNX6)
  C-terminal L-cysteinyl-[HypE protein] + carbamoyl phosphate + ATP + H2O = C-terminal S-carboxamide-L-cysteinyl-[HypE protein] + AMP + phosphate + diphosphate + H(+) [RHEA:55636]
